Clusters of the STRING functional association network
Organism: Ooceraea biroi

DNA polymerase complex: X777_00155 (DNA polymerase alpha catalytic subunit); DMN91_004368 (DNA polymerase epsilon subunit); X777_15278 (DNA polymerase); X777_12645 (DNA primase large subunit); DMN91_009628 (DNA primase large subunit); X777_10361 (DNA polymerase delta subunit); DMN91_007371 (DNA primase); DMN91_009378 (Proliferating cell nuclear antigen); DMN91_005350 (DNA polymerase epsilon subunit); X777_04786 (DNA polymerase); X777_01564 (DNA polymerase epsilon catalytic subunit); DMN91_008206 (DNA polymerase delta subunit); DMN91_010950 (DNA polymerase epsilon subunit); Fen1 (Flap endonuclease 1); DMN91_010967 (DNA polymerase alpha subunit B); DMN91_013025 (DNA polymerase delta small subunit)
DNA replication initiation: X777_00155 (DNA polymerase alpha catalytic subunit); DMN91_004368 (DNA polymerase epsilon subunit); X777_15278 (DNA polymerase); X777_12645 (DNA primase large subunit); DMN91_009628 (DNA primase large subunit); DMN91_007371 (DNA primase); DMN91_005350 (DNA polymerase epsilon subunit); X777_01564 (DNA polymerase epsilon catalytic subunit); DMN91_010950 (DNA polymerase epsilon subunit); DMN91_010967 (DNA polymerase alpha subunit B)
Epsilon DNA polymerase complex: X777_00155 (DNA polymerase alpha catalytic subunit); DMN91_004368 (DNA polymerase epsilon subunit); DMN91_005350 (DNA polymerase epsilon subunit); X777_01564 (DNA polymerase epsilon catalytic subunit); DMN91_010950 (DNA polymerase epsilon subunit)
Alpha DNA polymerase:primase complex: X777_15278 (DNA polymerase); X777_12645 (DNA primase large subunit); DMN91_009628 (DNA primase large subunit); DMN91_007371 (DNA primase); DMN91_010967 (DNA polymerase alpha subunit B)
Delta DNA polymerase complex, and Rad9: X777_10361 (DNA polymerase delta subunit); DMN91_009378 (Proliferating cell nuclear antigen); X777_04786 (DNA polymerase); DMN91_008206 (DNA polymerase delta subunit); Fen1 (Flap endonuclease 1); DMN91_013025 (DNA polymerase delta small subunit)
DNA replication factor C complex, and Ctf18 RFC-like complex: X777_00139 (Chromosome transmission fidelity protein 8-like protein); X777_00092 (Uncharacterized protein); X777_14518 (Cell cycle checkpoint control protein RAD9A); DMN91_010015 (Replication factor C subunit); X777_10385 (Sister chromatid cohesion protein DCC1); X777_08654 (Chromosome transmission fidelity protein 18-like protein); X777_05813 (Cell cycle checkpoint protein RAD1); X777_06007 (Checkpoint protein); DMN91_000031 (Replication factor C subunit); DMN91_009376 (ATPase family AAA domain-containing protein); DMN91_010041 (Replication factor C subunit); X777_11583 (Cell cycle checkpoint protein RAD17); X777_07539 (Replication factor C subunit); X777_04633 (Replication factor C subunit 1)
Replication factor C, C-terminal: DMN91_010015 (Replication factor C subunit); DMN91_000031 (Replication factor C subunit); DMN91_010041 (Replication factor C subunit); X777_11583 (Cell cycle checkpoint protein RAD17); X777_07539 (Replication factor C subunit)
Ctf18 RFC-like complex, and Elg1 RFC-like complex: X777_00139 (Chromosome transmission fidelity protein 8-like protein); X777_00092 (Uncharacterized protein); X777_10385 (Sister chromatid cohesion protein DCC1); X777_08654 (Chromosome transmission fidelity protein 18-like protein); DMN91_009376 (ATPase family AAA domain-containing protein)
DNA replication initiation, and MCM domain: X777_00003 (DNA replication licensing factor MCM8); X777_12779 (Cell division control protein 45-like protein); X777_12255 (Cell division control protein); X777_09772 (DNA replication licensing factor MCM8); X777_09530 (WD repeat and HMG-box DNA-binding protein); X777_09771 (DNA replication licensing factor MCM8); X777_09278 (DNA replication licensing factor MCM9); X777_08905 (TIMELESS-interacting protein); DMN91_005135 (DNA replication factor Cdt1); DMN91_004907 (DNA replication complex GINS protein PSF2); X777_08509 (Origin recognition complex subunit 1); DMN91_001639 (Protein chiffon); DMN91_008933 (DNA helicase); X777_05064 (Cell division control protein); X777_03939 (DNA helicase); X777_03245 (DNA replication complex GINS protein PSF1); X777_02331 (DNA replication complex GINS protein SLD5); DMN91_000796 (Origin recognition complex subunit); DMN91_007161 (DNA helicase); DMN91_003294 (DNA helicase); MCM7 (DNA replication licensing factor MCM7); X777_02525 (Timeless-like protein); DMN91_008083 (Putative cell division control protein 7-like protein); DMN91_009608 (DNA replication complex GINS protein PSF3); X777_15887 (DNA helicase); X777_16662 (Origin recognition complex subunit 4); X777_13121 (MCM10-like protein); DMN91_005103 (DNA replication complex GINS protein PSF1); X777_04729 (Origin recognition complex subunit)
CMG complex, and Replication fork arrest: X777_12779 (Cell division control protein 45-like protein); X777_09530 (WD repeat and HMG-box DNA-binding protein); X777_08905 (TIMELESS-interacting protein); DMN91_004907 (DNA replication complex GINS protein PSF2); DMN91_008933 (DNA helicase); X777_03939 (DNA helicase); X777_02331 (DNA replication complex GINS protein SLD5); DMN91_007161 (DNA helicase); DMN91_003294 (DNA helicase); MCM7 (DNA replication licensing factor MCM7); X777_02525 (Timeless-like protein); DMN91_009608 (DNA replication complex GINS protein PSF3); X777_15887 (DNA helicase)
MCM N-terminal domain: X777_12779 (Cell division control protein 45-like protein); DMN91_008933 (DNA helicase); X777_03939 (DNA helicase); DMN91_007161 (DNA helicase); DMN91_003294 (DNA helicase); MCM7 (DNA replication licensing factor MCM7); X777_15887 (DNA helicase)
CDC6 association with the ORC:origin complex, and Dbf4-dependent protein kinase complex: X777_12255 (Cell division control protein); X777_09278 (DNA replication licensing factor MCM9); DMN91_005135 (DNA replication factor Cdt1); X777_08509 (Origin recognition complex subunit 1); DMN91_001639 (Protein chiffon); DMN91_000796 (Origin recognition complex subunit); DMN91_008083 (Putative cell division control protein 7-like protein); X777_16662 (Origin recognition complex subunit 4); X777_13121 (MCM10-like protein); X777_04729 (Origin recognition complex subunit)
Origin recognition complex: DMN91_005135 (DNA replication factor Cdt1); X777_08509 (Origin recognition complex subunit 1); DMN91_000796 (Origin recognition complex subunit); X777_16662 (Origin recognition complex subunit 4); X777_04729 (Origin recognition complex subunit)
Mixed, incl. Base-excision repair, and Nonhomologous end joining complex: X777_02383 (Non-homologous end-joining factor); X777_03733 (Ubiquitin carboxyl-terminal hydrolase 64E); X777_16565 (DNA-(apurinic or apyrimidinic site) lyase); X777_16419 (TNFR-Cys domain-containing protein); DMN91_011607 (DNA repair protein XRCC1); DMN91_005529 (Enkurin domain-containing protein); X777_13681 (G/T mismatch-specific thymine DNA glycosylase); X777_11216 (ATP-dependent DNA helicase 2 subunit); DMN91_003797 (Putative tyrosyl-DNA phosphodiesterase); X777_10436 (Uncharacterized protein); X777_06560 (N-glycosylase/DNA lyase); X777_07156 (DNA topoisomerase 2); X777_05622 (X-ray repair cross-complementing protein); X777_05012 (TNF_2 domain-containing protein); X777_05138 (DNA ligase); X777_06024 (DNA-dependent protein kinase catalytic subunit); X777_05137 (DNA ligase); X777_06153 (Poly(ADP-ribose) glycohydrolase); X777_04944 (DNA-3-methyladenine glycosylase); X777_04108 (G/T mismatch-specific thymine DNA glycosylase); X777_03168 (Poly [ADP-ribose] polymerase); X777_01362 (DNA ligase); DMN91_011038 (Aprataxin); DMN91_011087 (Uncharacterized protein); DMN91_004796 (DNA polymerase); X777_16309 (Uncharacterized protein); X777_16994 (Aprataxin and PNK-like factor); DMN91_009898 (Caspase); X777_14589 (zf-CCHH domain-containing protein); X777_15051 (DNA polymerase); NTH1 (Endonuclease III homolog); X777_07899 (DNA repair protein XRCC4); DMN91_007841 (Uncharacterized protein); X777_07565 (DNA topoisomerase I)
Base-excision repair, and Nonhomologous end joining complex: X777_02383 (Non-homologous end-joining factor); X777_16565 (DNA-(apurinic or apyrimidinic site) lyase); DMN91_011607 (DNA repair protein XRCC1); X777_13681 (G/T mismatch-specific thymine DNA glycosylase); X777_11216 (ATP-dependent DNA helicase 2 subunit); DMN91_003797 (Putative tyrosyl-DNA phosphodiesterase); X777_10436 (Uncharacterized protein); X777_06560 (N-glycosylase/DNA lyase); X777_07156 (DNA topoisomerase 2); X777_05622 (X-ray repair cross-complementing protein); X777_05138 (DNA ligase); X777_06024 (DNA-dependent protein kinase catalytic subunit); X777_05137 (DNA ligase); X777_06153 (Poly(ADP-ribose) glycohydrolase); X777_04944 (DNA-3-methyladenine glycosylase); X777_04108 (G/T mismatch-specific thymine DNA glycosylase); X777_03168 (Poly [ADP-ribose] polymerase); X777_01362 (DNA ligase); DMN91_011038 (Aprataxin); DMN91_011087 (Uncharacterized protein); X777_16309 (Uncharacterized protein); X777_16994 (Aprataxin and PNK-like factor); X777_14589 (zf-CCHH domain-containing protein); X777_15051 (DNA polymerase); NTH1 (Endonuclease III homolog); X777_07899 (DNA repair protein XRCC4); X777_07565 (DNA topoisomerase I)
Mixed, incl. DNA ligation, and Single strand break repair: X777_02383 (Non-homologous end-joining factor); DMN91_011607 (DNA repair protein XRCC1); X777_11216 (ATP-dependent DNA helicase 2 subunit); DMN91_003797 (Putative tyrosyl-DNA phosphodiesterase); X777_07156 (DNA topoisomerase 2); X777_05622 (X-ray repair cross-complementing protein); X777_05138 (DNA ligase); X777_06024 (DNA-dependent protein kinase catalytic subunit); X777_05137 (DNA ligase); X777_06153 (Poly(ADP-ribose) glycohydrolase); X777_03168 (Poly [ADP-ribose] polymerase); X777_01362 (DNA ligase); DMN91_011038 (Aprataxin); DMN91_011087 (Uncharacterized protein); X777_16994 (Aprataxin and PNK-like factor); X777_14589 (zf-CCHH domain-containing protein); X777_15051 (DNA polymerase); X777_07899 (DNA repair protein XRCC4); X777_07565 (DNA topoisomerase I)
DNA ligation, and Single strand break repair: X777_02383 (Non-homologous end-joining factor); DMN91_011607 (DNA repair protein XRCC1); X777_11216 (ATP-dependent DNA helicase 2 subunit); X777_05622 (X-ray repair cross-complementing protein); X777_05138 (DNA ligase); X777_06024 (DNA-dependent protein kinase catalytic subunit); X777_05137 (DNA ligase); X777_01362 (DNA ligase); DMN91_011038 (Aprataxin); X777_16994 (Aprataxin and PNK-like factor); X777_15051 (DNA polymerase); X777_07899 (DNA repair protein XRCC4)
Nonhomologous end joining complex: X777_02383 (Non-homologous end-joining factor); X777_11216 (ATP-dependent DNA helicase 2 subunit); X777_05622 (X-ray repair cross-complementing protein); X777_06024 (DNA-dependent protein kinase catalytic subunit); X777_01362 (DNA ligase)
Displacement of DNA glycosylase by APEX1: X777_16565 (DNA-(apurinic or apyrimidinic site) lyase); X777_10436 (Uncharacterized protein); X777_06560 (N-glycosylase/DNA lyase); X777_04944 (DNA-3-methyladenine glycosylase); NTH1 (Endonuclease III homolog)
Regulation of APC/C activators between G1/S and early anaphase, and Ubiquitin ligase activator activity: X777_01088 (Cell division cycle protein 23-like protein); X777_15450 (Anaphase-promoting complex subunit); X777_15479 (Cyclin-dependent kinases regulatory subunit); X777_16560 (PDZ domain-containing protein); X777_12993 (PDZ domain-containing protein); X777_13804 (Uncharacterized protein); DMN91_008878 (G1/S-specific cyclin-D3); X777_13617 (Uncharacterized protein); DMN91_006415 (Uncharacterized protein); X777_11595 (Cyclin-dependent kinase); X777_11486 (Serine/threonine-protein kinase PLK4); X777_12247 (Anaphase-promoting complex subunit); X777_10962 (Uncharacterized protein); X777_09669 (Wee1-like protein kinase); X777_09464 (Anaphase-promoting complex subunit 10); X777_09041 (PDZ domain-containing protein); X777_09432 (Glioma tumor suppressor candidate region gene 1 protein); X777_08897 (Mitotic checkpoint serine/threonine-protein kinase BUB1); DMN91_006936 (G2/mitotic-specific cyclin-B); X777_09168 (PDZ domain-containing protein); DMN91_001549 (Anaphase-promoting complex subunit); DMN91_005016 (Uncharacterized protein); X777_07379 (Anaphase-promoting complex subunit); X777_08008 (Fizzy-related protein-like protein); DMN91_005011 (Cell division cycle protein 16-like protein); X777_05988 (Cyclin-dependent kinase); X777_05043 (G2/mitotic-specific cyclin-B3); X777_04471 (PDZ domain-containing protein); X777_04475 (Dual specificity protein phosphatase CDC14A); X777_04472 (Cell division cycle protein 20-like protein); DMN91_002792 (Cyclin-dependent kinase); X777_03673 (Ubiquitin-conjugating enzyme E2 S); X777_01661 (Separin); DMN91_003116 (Ubiquitin-conjugating enzyme E2 C); X777_02567 (Uncharacterized protein); DMN91_003089 (Serine/threonine-protein kinase PLK); DMN91_006001 (G1/S-specific cyclin-E); X777_15916 (Mitotic spindle assembly checkpoint protein MAD1); X777_15104 (Anaphase-promoting complex subunit); X777_13330 (Uncharacterized protein); X777_14248 (M-phase inducer phosphatase); DMN91_005045 (Mitotic spindle assembly checkpoint protein MAD2A); DMN91_008061 (Cyclin-A1); X777_13063 (Cell division cycle protein 23-like protein); DMN91_005359 (Anaphase-promoting complex subunit); DMN91_003887 (Serine/threonine-protein kinase Chk2); DMN91_007492 (Mitotic checkpoint protein BUB3); X777_11575 (Uncharacterized protein); X777_03369 (Cyclin-G2); DMN91_005747 (Uncharacterized protein); X777_07487 (Serine/threonine-protein kinase polo); DMN91_008166 (Cell division cycle protein 27-like protein)
Inactivation of APC/C via direct inhibition of the APC/C complex, and Ubiquitin ligase activator activity: X777_01088 (Cell division cycle protein 23-like protein); X777_15450 (Anaphase-promoting complex subunit); X777_12993 (PDZ domain-containing protein); X777_13617 (Uncharacterized protein); DMN91_006415 (Uncharacterized protein); X777_12247 (Anaphase-promoting complex subunit); X777_09464 (Anaphase-promoting complex subunit 10); X777_09041 (PDZ domain-containing protein); X777_09432 (Glioma tumor suppressor candidate region gene 1 protein); X777_08897 (Mitotic checkpoint serine/threonine-protein kinase BUB1); DMN91_001549 (Anaphase-promoting complex subunit); X777_07379 (Anaphase-promoting complex subunit); X777_08008 (Fizzy-related protein-like protein); DMN91_005011 (Cell division cycle protein 16-like protein); X777_04472 (Cell division cycle protein 20-like protein); X777_03673 (Ubiquitin-conjugating enzyme E2 S); DMN91_003116 (Ubiquitin-conjugating enzyme E2 C); X777_02567 (Uncharacterized protein); X777_15916 (Mitotic spindle assembly checkpoint protein MAD1); X777_15104 (Anaphase-promoting complex subunit); X777_13330 (Uncharacterized protein); DMN91_005045 (Mitotic spindle assembly checkpoint protein MAD2A); X777_13063 (Cell division cycle protein 23-like protein); DMN91_005359 (Anaphase-promoting complex subunit); DMN91_007492 (Mitotic checkpoint protein BUB3); DMN91_005747 (Uncharacterized protein); DMN91_008166 (Cell division cycle protein 27-like protein)
Inactivation of APC/C via direct inhibition of the APC/C complex: X777_01088 (Cell division cycle protein 23-like protein); X777_15450 (Anaphase-promoting complex subunit); DMN91_006415 (Uncharacterized protein); X777_12247 (Anaphase-promoting complex subunit); X777_09464 (Anaphase-promoting complex subunit 10); X777_09432 (Glioma tumor suppressor candidate region gene 1 protein); X777_08897 (Mitotic checkpoint serine/threonine-protein kinase BUB1); DMN91_001549 (Anaphase-promoting complex subunit); X777_07379 (Anaphase-promoting complex subunit); DMN91_005011 (Cell division cycle protein 16-like protein); X777_04472 (Cell division cycle protein 20-like protein); X777_03673 (Ubiquitin-conjugating enzyme E2 S); DMN91_003116 (Ubiquitin-conjugating enzyme E2 C); X777_02567 (Uncharacterized protein); X777_15916 (Mitotic spindle assembly checkpoint protein MAD1); X777_15104 (Anaphase-promoting complex subunit); DMN91_005045 (Mitotic spindle assembly checkpoint protein MAD2A); X777_13063 (Cell division cycle protein 23-like protein); DMN91_005359 (Anaphase-promoting complex subunit); DMN91_007492 (Mitotic checkpoint protein BUB3); DMN91_005747 (Uncharacterized protein); DMN91_008166 (Cell division cycle protein 27-like protein)
Inactivation of APC/C via direct inhibition of the APC/C complex: X777_01088 (Cell division cycle protein 23-like protein); X777_15450 (Anaphase-promoting complex subunit); DMN91_006415 (Uncharacterized protein); X777_12247 (Anaphase-promoting complex subunit); X777_09464 (Anaphase-promoting complex subunit 10); DMN91_001549 (Anaphase-promoting complex subunit); X777_07379 (Anaphase-promoting complex subunit); DMN91_005011 (Cell division cycle protein 16-like protein); X777_03673 (Ubiquitin-conjugating enzyme E2 S); DMN91_003116 (Ubiquitin-conjugating enzyme E2 C); X777_02567 (Uncharacterized protein); X777_15104 (Anaphase-promoting complex subunit); X777_13063 (Cell division cycle protein 23-like protein); DMN91_005359 (Anaphase-promoting complex subunit); DMN91_005747 (Uncharacterized protein); DMN91_008166 (Cell division cycle protein 27-like protein)
Protein K11-linked ubiquitination, and Anaphase-promoting complex, cyclosome, subunit 3: X777_15450 (Anaphase-promoting complex subunit); X777_12247 (Anaphase-promoting complex subunit); X777_09464 (Anaphase-promoting complex subunit 10); DMN91_001549 (Anaphase-promoting complex subunit); X777_07379 (Anaphase-promoting complex subunit); DMN91_005011 (Cell division cycle protein 16-like protein); X777_02567 (Uncharacterized protein); X777_15104 (Anaphase-promoting complex subunit); DMN91_005359 (Anaphase-promoting complex subunit); DMN91_005747 (Uncharacterized protein); DMN91_008166 (Cell division cycle protein 27-like protein)
Protein K11-linked ubiquitination, and Anaphase-promoting complex, cyclosome, subunit 3: X777_15450 (Anaphase-promoting complex subunit); X777_07379 (Anaphase-promoting complex subunit); DMN91_005011 (Cell division cycle protein 16-like protein); X777_02567 (Uncharacterized protein); DMN91_005359 (Anaphase-promoting complex subunit)
Spindle checkpoint signaling: X777_08897 (Mitotic checkpoint serine/threonine-protein kinase BUB1); X777_04472 (Cell division cycle protein 20-like protein); X777_15916 (Mitotic spindle assembly checkpoint protein MAD1); DMN91_005045 (Mitotic spindle assembly checkpoint protein MAD2A); DMN91_007492 (Mitotic checkpoint protein BUB3)
Mixed, incl. Cyclin-dependent protein kinase holoenzyme complex, and POLO box domain: X777_15479 (Cyclin-dependent kinases regulatory subunit); X777_13804 (Uncharacterized protein); DMN91_008878 (G1/S-specific cyclin-D3); X777_11595 (Cyclin-dependent kinase); X777_11486 (Serine/threonine-protein kinase PLK4); X777_10962 (Uncharacterized protein); X777_09669 (Wee1-like protein kinase); DMN91_006936 (G2/mitotic-specific cyclin-B); DMN91_005016 (Uncharacterized protein); X777_05988 (Cyclin-dependent kinase); X777_05043 (G2/mitotic-specific cyclin-B3); X777_04475 (Dual specificity protein phosphatase CDC14A); DMN91_002792 (Cyclin-dependent kinase); X777_01661 (Separin); DMN91_003089 (Serine/threonine-protein kinase PLK); DMN91_006001 (G1/S-specific cyclin-E); X777_14248 (M-phase inducer phosphatase); DMN91_008061 (Cyclin-A1); DMN91_003887 (Serine/threonine-protein kinase Chk2); X777_11575 (Uncharacterized protein); X777_03369 (Cyclin-G2); X777_07487 (Serine/threonine-protein kinase polo)
G2/M DNA replication checkpoint, and POLO box domain: X777_11486 (Serine/threonine-protein kinase PLK4); X777_09669 (Wee1-like protein kinase); DMN91_006936 (G2/mitotic-specific cyclin-B); X777_05043 (G2/mitotic-specific cyclin-B3); X777_04475 (Dual specificity protein phosphatase CDC14A); DMN91_002792 (Cyclin-dependent kinase); X777_01661 (Separin); DMN91_003089 (Serine/threonine-protein kinase PLK); X777_14248 (M-phase inducer phosphatase); DMN91_003887 (Serine/threonine-protein kinase Chk2); X777_07487 (Serine/threonine-protein kinase polo)
G2/M DNA replication checkpoint: X777_09669 (Wee1-like protein kinase); DMN91_006936 (G2/mitotic-specific cyclin-B); X777_05043 (G2/mitotic-specific cyclin-B3); X777_04475 (Dual specificity protein phosphatase CDC14A); DMN91_002792 (Cyclin-dependent kinase)
TP53 Regulates Transcription of Genes Involved in G1 Cell Cycle Arrest: X777_15479 (Cyclin-dependent kinases regulatory subunit); X777_11595 (Cyclin-dependent kinase); X777_10962 (Uncharacterized protein); DMN91_006001 (G1/S-specific cyclin-E); DMN91_008061 (Cyclin-A1)
Mixed, incl. Spindle midzone, and Kinetochore organization: X777_01179 (Bipolar kinesin); X777_03208 (Bipolar kinesin); X777_00719 (Kinesin-like protein KIF20A); X777_15351 (Chromosome-associated kinesin KIF4); X777_14206 (Uncharacterized protein); X777_14295 (Condensin complex subunit 1); X777_16253 (Uncharacterized protein); X777_13694 (Uncharacterized protein); X777_15347 (Kinesin-like protein); X777_12840 (Centromere-associated protein E); X777_12343 (Cytoskeleton-associated protein); X777_12131 (Kinesin-like protein KIF23); X777_10725 (Structural maintenance of chromosomes protein); X777_10709 (CAP-Gly domain-containing linker protein); X777_11012 (Apoptosis 1 inhibitor); DMN91_009336 (Rho GTPase-activating protein 11A); X777_10379 (Kinetochore-associated protein); DMN91_002072 (Rac GTPase-activating protein); X777_09685 (Centromere-associated protein E); DMN91_012829 (Condensin complex subunit); DMN91_011758 (Non-specific serine/threonine protein kinase); X777_07676 (Uncharacterized protein); X777_07015 (Protein ECT2); DMN91_003104 (Uncharacterized protein); X777_06227 (Dual specificity protein kinase Ttk); X777_05341 (Guanylate kinase-associated protein mars); DMN91_001634 (Protein regulator of cytokinesis); X777_04480 (Serine/threonine-protein kinase Ial); DMN91_009412 (Condensin complex subunit 2); X777_04546 (Kinesin-like protein); DMN91_010319 (Borealin); X777_02408 (Condensin complex subunit); DMN91_002709 (Thyroid receptor-interacting protein); X777_14866 (Baculoviral IAP repeat-containing protein); DMN91_010838 (Inner centromere protein B); X777_16973 (Kinesin-like protein); DMN91_008688 (Serine/threonine-protein kinase 6-A); DMN91_011082 (Structural maintenance of chromosomes protein); X777_15960 (Protein abnormal spindle); X777_16055 (Centromere-associated protein E); X777_15090 (Spindle and kinetochore-associated protein); X777_13491 (Protein claret segregational); X777_13566 (Kinesin-like protein KIF18A); X777_13594 (Uncharacterized protein); X777_13595 (Uncharacterized protein); DMN91_005344 (Kinetochore protein NDC80-like protein); X777_08359 (Uncharacterized protein); X777_08360 (Zwilch-like protein); X777_06708 (Condensin-2 complex subunit D3); X777_04707 (Microtubule-associated protein RP/EB family member); DMN91_008165 (Lymphokine-activated killer T-cell-originated protein kinase); X777_10214 (Rac GTPase-activating protein)
Mixed, incl. Spindle midzone, and Kinetochore organization: X777_01179 (Bipolar kinesin); X777_03208 (Bipolar kinesin); X777_00719 (Kinesin-like protein KIF20A); X777_15351 (Chromosome-associated kinesin KIF4); X777_14206 (Uncharacterized protein); X777_14295 (Condensin complex subunit 1); X777_16253 (Uncharacterized protein); X777_13694 (Uncharacterized protein); X777_15347 (Kinesin-like protein); X777_12131 (Kinesin-like protein KIF23); X777_10725 (Structural maintenance of chromosomes protein); DMN91_009336 (Rho GTPase-activating protein 11A); X777_10379 (Kinetochore-associated protein); DMN91_002072 (Rac GTPase-activating protein); X777_09685 (Centromere-associated protein E); DMN91_012829 (Condensin complex subunit); DMN91_011758 (Non-specific serine/threonine protein kinase); X777_07015 (Protein ECT2); DMN91_003104 (Uncharacterized protein); X777_06227 (Dual specificity protein kinase Ttk); X777_05341 (Guanylate kinase-associated protein mars); DMN91_001634 (Protein regulator of cytokinesis); DMN91_009412 (Condensin complex subunit 2); X777_04546 (Kinesin-like protein); DMN91_010319 (Borealin); X777_02408 (Condensin complex subunit); DMN91_002709 (Thyroid receptor-interacting protein); X777_14866 (Baculoviral IAP repeat-containing protein); DMN91_010838 (Inner centromere protein B); X777_16973 (Kinesin-like protein); DMN91_008688 (Serine/threonine-protein kinase 6-A); DMN91_011082 (Structural maintenance of chromosomes protein); X777_15960 (Protein abnormal spindle); X777_16055 (Centromere-associated protein E); X777_15090 (Spindle and kinetochore-associated protein); X777_13491 (Protein claret segregational); X777_13566 (Kinesin-like protein KIF18A); X777_13594 (Uncharacterized protein); X777_13595 (Uncharacterized protein); DMN91_005344 (Kinetochore protein NDC80-like protein); X777_08359 (Uncharacterized protein); X777_08360 (Zwilch-like protein); X777_06708 (Condensin-2 complex subunit D3); DMN91_008165 (Lymphokine-activated killer T-cell-originated protein kinase); X777_10214 (Rac GTPase-activating protein)
